Glycerophospholipid metabolism in Sphenodon punctatus

Class: Membrane lipid metabolism. Proteins placed by automatic annotation (unreviewed entries).

Member: glycerone-phosphate O-acyltransferase (EC 2.3.1.42). Genes: ENSSPUG00000001419.1 (A0A8D0G1J8)
  dihydroxyacetone phosphate + an acyl-CoA = a 1-acylglycerone 3-phosphate + CoA [RHEA:17657]
  dihydroxyacetone phosphate + hexadecanoyl-CoA = 1-hexadecanoylglycerone 3-phosphate + CoA [RHEA:40715]
